Pathway: Glycolysis / Gluconeogenesis - Aequoribacter fuscus
KEGG pathway afus00010
Organism: Aequoribacter fuscus (Prokaryotes > Bacteria > other Gammaproteobacteria > Aequoribacter)
The steps and any description are KEGG's general ones. This genome's genes are matched to them by orthology.
Class: Metabolism > Carbohydrate metabolism

[Glycolysis (Embden-Meyerhof pathway), glucose => pyruvate (module M00001, complete in this genome)]
1) alpha-D-Glucose => alpha-D-Glucose 6-phosphate. ATP + alpha-D-Glucose <=> ADP + alpha-D-Glucose 6-phosphate (R01786, EC 2.7.1.2). Catalysed by glucokinase: glk (EYZ66_09070).
2) alpha-D-Glucose 6-phosphate <=> D-Fructose 6-phosphate (R13199, EC 5.3.1.9). Catalysed by glucose-6-phosphate isomerase: EYZ66_08170.
3) D-Fructose 6-phosphate => D-Fructose 1,6-bisphosphate. ATP + D-Fructose 6-phosphate <=> ADP + D-Fructose 1,6-bisphosphate (R00756, EC 2.7.1.11). Catalysed by ATP-dependent phosphofructokinase / diphosphate-dependent phosphofructokinase: EYZ66_03060.
4) D-Fructose 1,6-bisphosphate <=> Glycerone phosphate + D-Glyceraldehyde 3-phosphate (R01068, EC 4.1.2.13). Catalysed by fructose-bisphosphate aldolase, class II: EYZ66_13420.
5) Glycerone phosphate <=> D-Glyceraldehyde 3-phosphate. D-Glyceraldehyde 3-phosphate <=> Glycerone phosphate (R01015, EC 5.3.1.1). Catalysed by triosephosphate isomerase (TIM): EYZ66_02900.
6) D-Glyceraldehyde 3-phosphate <=> 3-Phospho-D-glyceroyl phosphate. D-Glyceraldehyde 3-phosphate + Orthophosphate + NAD+ <=> 3-Phospho-D-glyceroyl phosphate + NADH + H+ (R01061, EC 1.2.1.12). Catalysed by glyceraldehyde 3-phosphate dehydrogenase (phosphorylating): EYZ66_06055, gap (EYZ66_09095).
7) 3-Phospho-D-glyceroyl phosphate <=> 3-Phospho-D-glycerate. ATP + 3-Phospho-D-glycerate <=> ADP + 3-Phospho-D-glyceroyl phosphate (R01512, EC 2.7.2.3). Catalysed by phosphoglycerate kinase: EYZ66_13425.
8) 3-Phospho-D-glycerate <=> 2-Phospho-D-glycerate. 2-Phospho-D-glycerate <=> 3-Phospho-D-glycerate (R01518, EC 5.4.2.12). Catalysed by 2,3-bisphosphoglycerate-independent phosphoglycerate mutase: EYZ66_12405.
9) 2-Phospho-D-glycerate <=> Phosphoenolpyruvate. 2-Phospho-D-glycerate <=> Phosphoenolpyruvate + H2O (R00658, EC 4.2.1.11). Catalysed by enolase 1/2/3: EYZ66_09835.
10) Phosphoenolpyruvate => Pyruvate. ATP + Pyruvate <=> ADP + Phosphoenolpyruvate (R00200, EC 2.7.1.40). Catalysed by pyruvate kinase: pyk (EYZ66_12215).

[Gluconeogenesis, oxaloacetate => fructose-6P (module M00003, complete in this genome)]
1) Oxaloacetate => Phosphoenolpyruvate. ATP + Oxaloacetate <=> ADP + Phosphoenolpyruvate + CO2 (R00341, EC 4.1.1.49). Catalysed by phosphoenolpyruvate carboxykinase (ATP): EYZ66_03485.
2) Phosphoenolpyruvate <=> 2-Phospho-D-glycerate. Reaction R00658 (EYZ66_09835), as in step 9 of module M00001.
3) 2-Phospho-D-glycerate <=> 3-Phospho-D-glycerate. Reaction R01518 (EYZ66_12405), as in step 8 of module M00001.
4) 3-Phospho-D-glycerate <=> 3-Phospho-D-glyceroyl phosphate. Reaction R01512 (EYZ66_13425), as in step 7 of module M00001.
5) 3-Phospho-D-glyceroyl phosphate <=> D-Glyceraldehyde 3-phosphate. Reaction R01061 (EYZ66_06055, gap), as in step 6 of module M00001.
6) D-Glyceraldehyde 3-phosphate <=> Glycerone phosphate. Reaction R01015 (EYZ66_02900), as in step 5 of module M00001.
7) Glycerone phosphate + D-Glyceraldehyde 3-phosphate <=> D-Fructose 1,6-bisphosphate. Reaction R01068 (EYZ66_13420), as in step 4 of module M00001.
8) D-Fructose 1,6-bisphosphate => D-Fructose 6-phosphate. D-Fructose 1,6-bisphosphate + H2O <=> D-Fructose 6-phosphate + Orthophosphate (R00762, EC 3.1.3.11). Catalysed by fructose-1,6-bisphosphatase I: EYZ66_06430.

[Pyruvate oxidation, pyruvate => acetyl-CoA (module M00307, complete in this genome)]
1) Pyruvate + Thiamin diphosphate => 2-(alpha-Hydroxyethyl)thiamine diphosphate. Pyruvate + Thiamin diphosphate <=> 2-(alpha-Hydroxyethyl)thiamine diphosphate + CO2 (R00014, EC 1.2.4.1). Catalysed by pyruvate dehydrogenase E1 component: aceE (EYZ66_04530).
2) 2-(alpha-Hydroxyethyl)thiamine diphosphate + Enzyme N6-(lipoyl)lysine <=> [Dihydrolipoyllysine-residue acetyltransferase] S-acetyldihydrolipoyllysine + Thiamin diphosphate (R03270, EC 1.2.4.1). Catalysed by pyruvate dehydrogenase E1 component: aceE.
3) [Dihydrolipoyllysine-residue acetyltransferase] S-acetyldihydrolipoyllysine <=> Acetyl-CoA + Enzyme N6-(dihydrolipoyl)lysine. Acetyl-CoA + Enzyme N6-(dihydrolipoyl)lysine <=> CoA + [Dihydrolipoyllysine-residue acetyltransferase] S-acetyldihydrolipoyllysine (R02569, EC 2.3.1.12). Catalysed by pyruvate dehydrogenase E2 component (dihydrolipoyllysine-residue acetyltransferase): aceF (EYZ66_04535).
  Alternative to steps 1-3: Pyruvate => Acetyl-CoA. Pyruvate + CoA + NAD+ <=> Acetyl-CoA + CO2 + NADH + H+ (R00209, EC 1.2.1.104). Catalysed by pyruvate dehydrogenase E1 component: aceE; dihydrolipoyl dehydrogenase: lpdA (EYZ66_07285); pyruvate dehydrogenase E2 component (dihydrolipoyllysine-residue acetyltransferase): aceF. Alternatively: 2 Reduced ferredoxin + Acetyl-CoA + CO2 + 2 H+ <=> 2 Oxidized ferredoxin + Pyruvate + CoA (R01196, EC 1.2.7.11). Catalysed by 2-oxoglutarate/2-oxoacid ferredoxin oxidoreductase subunit alpha: EYZ66_05560; 2-oxoglutarate/2-oxoacid ferredoxin oxidoreductase subunit beta: EYZ66_05565.
4) Enzyme N6-(dihydrolipoyl)lysine <=> Enzyme N6-(lipoyl)lysine. Enzyme N6-(dihydrolipoyl)lysine + NAD+ <=> Enzyme N6-(lipoyl)lysine + NADH + H+ (R07618, EC 1.8.1.4). Catalysed by dihydrolipoyl dehydrogenase: lpdA.

[Further reactions]
  beta-D-Glucose => beta-D-Glucose 6-phosphate. ATP + beta-D-Glucose <=> ADP + beta-D-Glucose 6-phosphate (R01600, EC 2.7.1.2). Catalysed by glucokinase: glk.
  alpha-D-Glucose 6-phosphate <=> beta-D-Glucose 6-phosphate (R02739, EC 5.1.3.15, 5.3.1.9). Catalysed by glucose-6-phosphate 1-epimerase: EYZ66_04060; glucose-6-phosphate isomerase: EYZ66_08170.
  alpha-D-Glucose 6-phosphate <=> beta-D-Fructose 6-phosphate (R02740, EC 5.3.1.9). Catalysed by glucose-6-phosphate isomerase: EYZ66_08170.
  D-Fructose 6-phosphate <=> D-Fructose 1,6-bisphosphate. Diphosphate + D-Fructose 6-phosphate <=> Orthophosphate + D-Fructose 1,6-bisphosphate (R00764, EC 2.7.1.90). Catalysed by ATP-dependent phosphofructokinase / diphosphate-dependent phosphofructokinase: EYZ66_03060.
  Acetate => Acetyl-CoA. ATP + Acetate + CoA <=> AMP + Diphosphate + Acetyl-CoA (R00235, EC 6.2.1.1). Catalysed by acetyl-CoA synthetase: acs (EYZ66_03000), acs (EYZ66_01400), acs (EYZ66_01335).
  Acetaldehyde <=> Acetate. Acetaldehyde + NAD+ + H2O <=> Acetate + NADH + H+ (R00710, EC 1.2.1.3). Catalysed by aldehyde dehydrogenase (NAD+): EYZ66_03280, EYZ66_07530.
  Acetaldehyde <=> Acetate. Acetaldehyde + NADP+ + H2O <=> Acetate + NADPH + H+ (R00711, EC 1.2.1.-). Catalysed by aldehyde dehydrogenase: EYZ66_01405, EYZ66_01230, EYZ66_01340.
  Ethanol <=> Acetaldehyde. Ethanol + NADP+ <=> Acetaldehyde + NADPH + H+ (R00746, EC 1.1.1.2). Catalysed by alcohol dehydrogenase (NADP+): EYZ66_10160.
  Ethanol <=> Acetaldehyde. Ethanol + NAD+ <=> Acetaldehyde + NADH + H+ (R00754, EC 1.1.1.1). Catalysed by S-(hydroxymethyl)glutathione dehydrogenase / alcohol dehydrogenase: EYZ66_01300, EYZ66_00385.
  D-Glucose 1-phosphate <=> alpha-D-Glucose 6-phosphate (R00959, EC 5.4.2.2). Catalysed by phosphoglucomutase: EYZ66_13940; phosphomannomutase / phosphoglucomutase: EYZ66_13600.

[Modules complete in this genome]
  Glycolysis, core module involving three-carbon compounds (M00002)
  Gluconeogenesis, oxaloacetate => fructose-6P (M00003)
  Glycolysis (Embden-Meyerhof pathway), glucose => pyruvate (M00001)
  Pyruvate oxidation, pyruvate => acetyl-CoA (M00307)
